MapMan bin: RNA biosynthesis > RNA polymerase III-dependent transcription > regulatory protein (MAF1)
Species: Cenchrus purpureus
Database: MapMan bin assignment (PLAZA 5.0)
Identifier: 15.4.7
Parent bin: RNA biosynthesis > RNA polymerase III-dependent transcription

Genes assigned to this bin (2):
- GWHGAORA024276
- GWHGAORA059694
